MapMan bin: Cell cycle organisation > DNA replication > elongation > DNA-tracking platform > sliding clamp protein (PCNA)
Species: Ceratophyllum demersum
Database: MapMan bin assignment (PLAZA 5.0)
Identifier: 13.2.3.4.1
Parent bin: Cell cycle organisation > DNA replication > elongation > DNA-tracking platform

Genes assigned to this bin (1):
- CDE09G0989
